EMBL GEMs Desulfotomaculum acetoxidans DSM 771: Fructose and mannose metabolism
Organism: Desulfotomaculum acetoxidans DSM 771
3 reactions and 5 genes.
The model file names no subsystems; reactions are grouped by the subsystem or pathway that their identifiers have in BiGG, VMH, KEGG or MetaCyc, so a group may be only a fragment of its pathway.

reaction | equation | compartment | EC | gene rule | PMID
D Fructose 1 phosphate D glyceraldehyde 3 phosphate lyase | D-Fructose 1-phosphate <=> Dihydroxyacetone phosphate + D-Glyceraldehyde | cytosol | 4.1.2.13 | WP_012813472.1 or WP_015758213.1 | -
Mannose 1 phosphate guanylyltransferase | GTP + H+ + D-Mannose 1-phosphate => GDP-D-mannose + Diphosphate | cytosol | 2.7.7.13 | WP_042316642.1 | -
D sorbitol dehydrogenase  D fructose producing | NAD+ + D-Sorbitol => D-Fructose + H+ + NADH | cytosol | 1.1.1.15 | WP_015757151.1 or WP_015758212.1 | -